Organism: Streptomyces piniterrae. Proteins placed by automatic annotation (unreviewed entries).

Sub-pathway: CoA from (R)-pantothenate
Step 1 of 5: pantothenate kinase (EC 2.7.1.33). Genes: coaX (FCH28_33125, A0A4U0MQA5), coaA (FCH28_19385, A0A4U0NDA2)
  (R)-pantothenate + ATP = (R)-4'-phosphopantothenate + ADP + H(+) [RHEA:16373]
Step 3 of 5: phosphopantothenoylcysteine decarboxylase (EC 4.1.1.36); phosphopantothenate--cysteine ligase (CTP) (EC 6.3.2.5). Genes: coaBC (FCH28_31760, A0A4U0MUD2)
  N-[(R)-4-phosphopantothenoyl]-L-cysteine + H(+) = (R)-4'-phosphopantetheine + CO2 [RHEA:16793]
  (R)-4'-phosphopantothenate + L-cysteine + CTP = N-[(R)-4-phosphopantothenoyl]-L-cysteine + CMP + diphosphate + H(+) [RHEA:19397]
Step 4 of 5: pantetheine-phosphate adenylyltransferase (EC 2.7.7.3). Genes: coaD (FCH28_27235, A0A4U0MYE2)
  (R)-4'-phosphopantetheine + ATP + H(+) = 3'-dephospho-CoA + diphosphate [RHEA:19801]
Step 5 of 5: dephospho-CoA kinase (EC 2.7.1.24). Genes: coaE (FCH28_21445, A0A4U0NC23)
  3'-dephospho-CoA + ATP = ADP + CoA + H(+) [RHEA:18245]

Pathway: coenzyme A biosynthesis (cofactor biosynthesis) in Streptomyces piniterrae.
